AGORA2 Sphingosinicella microcystinivorans B9: Folate metabolism
Organism: Sphingosinicella microcystinivorans B9
21 reactions and 18 genes.

- chorismate + L-glutamine -> 4-amino-4-deoxychorismate + L-glutamate in the cytosol. 4-amino-4-deoxychorismate synthase (EC 2.6.1.85), encoded by Sphingosinicella_microcystinivorans_B9__.RAST.CDS.2594 or Sphingosinicella_microcystinivorans_B9__.RAST.CDS.2594 or Sphingosinicella_microcystinivorans_B9__.RAST.CDS.2894.
- 4-amino-4-deoxychorismate -> 4-Aminobenzoate + H+ + Pyruvate in the cytosol. 4-aminobenzoate synthase (EC 4.1.3.38), encoded by Sphingosinicella_microcystinivorans_B9__.RAST.CDS.2894.
- 2-Amino-4-hydroxy-6-hydroxymethyl-7,8-dihydropteridine + 4-Aminobenzoate -> Dihydropteroate + H2O in the cytosol. dihydropteroate synthase (EC 2.5.1.15), encoded by Sphingosinicella_microcystinivorans_B9__.RAST.CDS.3657.
- ATP + Dihydropteroate + L-glutamate -> ADP + 7,8-Dihydrofolate + H+ + phosphate in the cytosol. dihydrofolate synthase (EC 6.3.2.12), encoded by Sphingosinicella_microcystinivorans_B9__.RAST.CDS.1497 and Sphingosinicella_microcystinivorans_B9__.RAST.CDS.1497.
- 7,8-Dihydrofolate + NADP+ <-> Folate + NADPH in the cytosol. dihydrofolate reductase (EC 1.5.1.3), encoded by Sphingosinicella_microcystinivorans_B9__.RAST.CDS.2848 or Sphingosinicella_microcystinivorans_B9__.RAST.CDS.612.
- 7,8-Dihydrofolate + H+ + NADPH <-> NADP+ + 5,6,7,8-Tetrahydrofolate in the cytosol. Dihydrofolate Reductase (EC 1.5.1.3), encoded by Sphingosinicella_microcystinivorans_B9__.RAST.CDS.2848 or Sphingosinicella_microcystinivorans_B9__.RAST.CDS.612.
- ATP + L-glutamate + 5,6,7,8-Tetrahydrofolate -> ADP + H+ + phosphate + Tetrahydrofolyl-[Glu](2) in the cytosol. TetrahydrofolateL-glutamate gamma-ligase (ADP-forming) (EC 6.3.2.17), encoded by Sphingosinicella_microcystinivorans_B9__.RAST.CDS.1497 and Sphingosinicella_microcystinivorans_B9__.RAST.CDS.1497.
- 2-Amino-4-hydroxy-6-hydroxymethyl-7,8-dihydropteridine diphosphate + 4-Aminobenzoate -> Dihydropteroate + Diphosphate in the cytosol. dihydropteroate synthase (EC 2.5.1.15), encoded by Sphingosinicella_microcystinivorans_B9__.RAST.CDS.3657.
- 10-Formyltetrahydrofolate + ATP + 4 L-glutamate -> 10-formyltetrahydrofolate-[Glu](5) + ADP + 3 H2O + H+ + phosphate in the cytosol. Folylpolyglutamate Synthetase (10Fthf) (EC 6.3.2.17), encoded by Sphingosinicella_microcystinivorans_B9__.RAST.CDS.1497 and Sphingosinicella_microcystinivorans_B9__.RAST.CDS.1497.
- 7,8-dihydroneopterin 3-triphosphate(4-) + 3 H2O -> Dihydroneopterin + 2 H+ + 3 phosphate in the cytosol. alkaline phosphatase (Dihydroneopterin) (EC 3.1.3.1), encoded by Sphingosinicella_microcystinivorans_B9__.RAST.CDS.330 or Sphingosinicella_microcystinivorans_B9__.RAST.CDS.2116.
- Dihydroneopterin -> 2-Amino-4-hydroxy-6-hydroxymethyl-7,8-dihydropteridine + glycolaldehyde in the cytosol. dihydroneopterin aldolase (EC 4.1.2.25), encoded by Sphingosinicella_microcystinivorans_B9__.RAST.CDS.2847.
- 2-Amino-4-hydroxy-6-hydroxymethyl-7,8-dihydropteridine + ATP -> 2-Amino-4-hydroxy-6-hydroxymethyl-7,8-dihydropteridine diphosphate + AMP + H+ in the cytosol. 2-amino-4-hydroxy-6-hydroxymethyldihydropteridine diphosphokinase (EC 2.7.6.3), encoded by Sphingosinicella_microcystinivorans_B9__.RAST.CDS.2815.
- 5-formyltetrahydrofolate(2-) + ATP -> ADP + 5,10-Methenyltetrahydrofolate + phosphate in the cytosol. 5-Formethyltetrahydrofolate Cyclo-Ligase (EC 6.3.3.2), encoded by Sphingosinicella_microcystinivorans_B9__.RAST.CDS.2541.
- H2O + 5,10-Methenyltetrahydrofolate <-> 10-Formyltetrahydrofolate + H+ in the cytosol. Methenyltetrahydrofolate Cyclohydrolase (EC 3.5.4.9), encoded by (Sphingosinicella_microcystinivorans_B9__.RAST.CDS.1396 or Sphingosinicella_microcystinivorans_B9__.RAST.CDS.2706) and (Sphingosinicella_microcystinivorans_B9__.RAST.CDS.1396 or Sphingosinicella_microcystinivorans_B9__.RAST.CDS.2706).
- 10-Formyltetrahydrofolate + H2O -> Formate + H+ + 5,6,7,8-Tetrahydrofolate in the cytosol. formyltetrahydrofolate deformylase (EC 3.5.1.10), encoded by Sphingosinicella_microcystinivorans_B9__.RAST.CDS.3790 or Sphingosinicella_microcystinivorans_B9__.RAST.CDS.377.
- 5,10-Methylenetetrahydrofolate + NADP+ <-> 5,10-Methenyltetrahydrofolate + NADPH in the cytosol. Methylenetetrahydrofolate Dehydrogenase (NADP) (EC 1.5.1.5), encoded by (Sphingosinicella_microcystinivorans_B9__.RAST.CDS.2706 or Sphingosinicella_microcystinivorans_B9__.RAST.CDS.1396) and (Sphingosinicella_microcystinivorans_B9__.RAST.CDS.2706 or Sphingosinicella_microcystinivorans_B9__.RAST.CDS.1396).
- 5-Methyltetrahydrofolate + NADP+ <-> 2 H+ + 5,10-Methylenetetrahydrofolate + NADPH in the cytosol. methylenetetrahydrofolate reductase NADPH2 (EC 1.5.1.20), encoded by Sphingosinicella_microcystinivorans_B9__.RAST.CDS.2265.
- GTP + H2O -> Formamidopyrimidine nucleoside triphosphate in the cytosol. GTP 7, 8-8, 9-Dihydrolase (EC 3.5.4.16), encoded by Sphingosinicella_microcystinivorans_B9__.RAST.CDS.2689 or Sphingosinicella_microcystinivorans_B9__.RAST.CDS.831.
- Formamidopyrimidine nucleoside triphosphate + H2O -> 2,5-Diaminopyrimidine nucleoside triphosphate + Formate + H+ in the cytosol. Formamidopyrimidine Nucleoside Triphosphate 7, 8-8, 9-Dihydrolase (EC 3.5.4.16), encoded by Sphingosinicella_microcystinivorans_B9__.RAST.CDS.831 or Sphingosinicella_microcystinivorans_B9__.RAST.CDS.2689.
- 2,5-Diaminopyrimidine nucleoside triphosphate -> 2,5-Diamino-6-(5-triphosphoryl-3,4-trihydroxy-2-oxopentyl)- amino-4-oxopyrimidine in the cytosol. GTP 7, 8-8, 9-Dihydrolase (EC 3.5.4.16), encoded by Sphingosinicella_microcystinivorans_B9__.RAST.CDS.831 or Sphingosinicella_microcystinivorans_B9__.RAST.CDS.2689.
- 7,8-dihydroneopterin 3-triphosphate(4-) + H2O -> 2,5-Diamino-6-(5-triphosphoryl-3,4-trihydroxy-2-oxopentyl)- amino-4-oxopyrimidine in the cytosol. 2-Amino-4-Hydroxy-6- (Erythro-1, 2, 3-Trihydroxypropyl) Dihydropteridine Triphosphate 7, 8-8, 9-Dihydrolase (EC 3.5.4.16), encoded by Sphingosinicella_microcystinivorans_B9__.RAST.CDS.2689 or Sphingosinicella_microcystinivorans_B9__.RAST.CDS.831.

Genes: Sphingosinicella_microcystinivorans_B9__.RAST.CDS.2894, Sphingosinicella_microcystinivorans_B9__.RAST.CDS.2594, Sphingosinicella_microcystinivorans_B9__.RAST.CDS.330, Sphingosinicella_microcystinivorans_B9__.RAST.CDS.2116, Sphingosinicella_microcystinivorans_B9__.RAST.CDS.2848, Sphingosinicella_microcystinivorans_B9__.RAST.CDS.612, Sphingosinicella_microcystinivorans_B9__.RAST.CDS.1497, Sphingosinicella_microcystinivorans_B9__.RAST.CDS.2847, Sphingosinicella_microcystinivorans_B9__.RAST.CDS.3657, Sphingosinicella_microcystinivorans_B9__.RAST.CDS.2541, Sphingosinicella_microcystinivorans_B9__.RAST.CDS.3790, Sphingosinicella_microcystinivorans_B9__.RAST.CDS.377, Sphingosinicella_microcystinivorans_B9__.RAST.CDS.2815, Sphingosinicella_microcystinivorans_B9__.RAST.CDS.2265, Sphingosinicella_microcystinivorans_B9__.RAST.CDS.1396, Sphingosinicella_microcystinivorans_B9__.RAST.CDS.2706, Sphingosinicella_microcystinivorans_B9__.RAST.CDS.2689, Sphingosinicella_microcystinivorans_B9__.RAST.CDS.831